Organism: Wenjunlia vitaminophila. Proteins placed by automatic annotation (unreviewed entries).

Member: valine dehydrogenase (NAD(+)) (EC 1.4.1.23). Genes: AQ490_04155 (A0A0T6LQQ5)
  L-valine + NAD(+) + H2O = 3-methyl-2-oxobutanoate + NH4(+) + NADH + H(+) [RHEA:30763]

Pathway: L-valine degradation (amino-acid degradation) in Wenjunlia vitaminophila.
